EMBL GEMs Chitinilyticum litopenaei DSM 21440: genome-scale metabolic model of Chitinilyticum litopenaei DSM 21440
Built automatically with CarveMe from the RefSeq genome (Machado et al. 2018, PMID 30192979).

The model has 1514 reactions, 1111 metabolites and 721 genes. Metabolites by compartment: cytosol 764, periplasm 206, extracellular space 141.
The model file names no subsystems; reactions are grouped by the subsystem or pathway that their identifiers have in BiGG, VMH, KEGG or MetaCyc, so a group may be only a fragment of its pathway.

Subsystems (reactions, genes):
- Glycerophospholipid metabolism: 150, 20
- Exchange and demand reactions: 142, 0
- Cofactor and Prosthetic Group Biosynthesis: 134, 117
- Transport, Inner Membrane: 111, 51
- Cell Envelope Biosynthesis: 105, 42
- Nucleotide Salvage Pathway: 91, 58
- Transport, Outer Membrane Porin: 81, 5
- Transport: 53, 61
- Alternate Carbon Metabolism: 50, 40
- Membrane Lipid Metabolism: 35, 16
- Inorganic Ion Transport and Metabolism: 35, 37
- Arginine and proline metabolism: 31, 29
- Murein Recycling: 28, 21
- Lipopolysaccharide Biosynthesis / Recycling: 26, 17
- Transport, Outer Membrane: 25, 13
- Purine and Pyrimidine Biosynthesis: 25, 27
- PHAs Metabolism: 24, 2
- Transport, extracellular: 23, 16
- Tyrosine, Tryptophan, and Phenylalanine Metabolism: 19, 22
- Oxidative Phosphorylation: 19, 30
- Glycolysis / Gluconeogenesis: 18, 26
- Lysine metabolism: 16, 6
- Valine, leucine, and isoleucine metabolism: 15, 10
- Threonine and Lysine Metabolism: 13, 15
- Pentose phosphate pathway: 12, 9
- Murein Biosynthesis: 12, 8
- Cysteine Metabolism: 11, 18
- Methionine Metabolism: 11, 12
- Pyruvate metabolism: 10, 11
- Citric Acid Cycle: 10, 11
- Glycine and Serine Metabolism: 10, 9
- Reactions with no subsystem: 10, 10
- Alanine and Aspartate Metabolism: 10, 11
- Histidine metabolism: 10, 12
- Folate Metabolism: 10, 12
- 4 hydroxyphenylacetate catabolism: 7, 3
- Glutamate metabolism: 6, 9
- Anaplerotic Reactions: 6, 6
- Nitrogen metabolism: 5, 5
- Energy Metabolism: 5, 4
- NAD Metabolism: 5, 2
- Lysine biosynthesis: 4, 3
- Methylglyoxal Metabolism: 4, 5
- Aromatic Acid Breakdown: 3, 4
- Tyrosine metabolism: 3, 1
- Vitamins and Cofactor Biosynthesis: 3, 3
- Fatty acid activation: 3, 1
- Fatty Acid Metabolism: 3, 0
- Glycine, serine, alanine, and threonine metabolism: 3, 4
- Fatty Acid Degradation: 2, 2
- Nucleotides and nucleic acids: 2, 0
- Purine synthesis: 2, 1
- TCA cycle: 2, 3
- Amino Acid Metabolism: 2, 2
- Alternate Carbon and Nitrogen source, Amines and Polyamines Metabolism: 2, 1
- Starch and sucrose metabolism: 2, 2
- Aromatic Compound degradation: 2, 0
- Pyrimidine metabolism: 2, 3
- Folate biosynthesis: 2, 2
- Riboflavin metabolism: 2, 3
- Galactose metabolism: 2, 0
- Glutathione metabolism: 2, 1
- Biomass and maintenance functions: 2, 4
- Gluconeogenesis: 2, 2
- Respiration: 2, 2
- Pentose and glucuronate interconversions: 2, 1
- Aromatic Compounds Degradation, B Ketoadipate pathway: 1, 0
- Benzoate degradation: 1, 1
- Aminosugars metabolism: 1, 0
- Pyruvate Met: 1, 1
- Purine metabolism (De novo): 1, 2
- Stickland Reaction: 1, 1
- Glycerolipid metabolism: 1, 1
- Sulfur metabolism: 1, 1
- Other Amino Acid Metabolism: 1, 2
- Transport, ABC system: 1, 0
- Purine metabolism: 1, 0
- Methane metabolism: 1, 2
- Glyoxylate Metabolism: 1, 1
- Butanoate metabolism: 1, 1
- Amino acids and related molecules: 1, 1
- Central Metabolism: 1, 1
- Fructose and mannose metabolism: 1, 1
- Polyprenyl Metabolism: 1, 1
- Wood Ljungadhl Pathway: 1, 0
- Other: 1, 0
- Nitrite metabolism: 1, 1
- Photorespiration/Glyoxylate Degredation: 1, 0
- Redox Metabolism: 1, 1
- Vitamin B6 metabolism: 1, 1
- Pyridoxine Metabolism: 1, 0
- Alternate Carbon source: 1, 0
- Nucleotides: 1, 2
- Glycine, serine and threonine metabolism: 1, 1
- Alanine, aspartate and glutamate metabolism: 1, 1
- Glyoxylate and dicarboxylate metabolism: 1, 1
- Oxidoreduction of electron transfer metabolites: 1, 1
- FUM transport: 1, 0
- Cofactor and Prosthetic Group Metabolism: 1, 3
- Thiamine metabolism: 1, 0
- Tryptophan metabolism: 1, 1

Biomass reaction Biomass reaction: 0.000215957 10-Formyltetrahydrofolate + 0.497466 L-Alanine + 0.000215957 S-Adenosyl-L-methionine + 0.286451 L-Arginine + 0.233442 L-Asparagine + 0.233442 L-Aspartate + 52.4155 ATP + 0.00504062 Calcium + 0.00504062 Chloride + 0.000557809 Coenzyme A + 9.68419e-05 Co2+ + 0.129292 CTP + 0.000686609 Cu2+ + 0.0886878 L-Cysteine + 0.0253397 DATP + 0.0261638 DCTP + 0.0261638 DGTP + 0.0253397 DTTP + 0.000215957 Flavin adenine dinucleotide oxidized + 0.00650293 Fe2+ + 0.00756142 Fe3+ + 0.254849 L-Glutamine + 0.254849 L-Glutamate + 0.59329 Glycine + 0.208303 GTP + 47.0666 H2O + 0.0917461 L-Histidine + 0.281354 L-Isoleucine + 0.189029 Potassium + 0.436303 L-Leucine + 0.332324 L-Lysine + 0.148832 L-Methionine + 0.00840103 Magnesium + 0.000215957 5,10-Methylenetetrahydrofolate + 0.000669178 Mn2+ + 9.68419e-05 Menaquinol 8 + 0.00177318 Nicotinamide adenine dinucleotide + 0.000432883 Nicotinamide adenine dinucleotide phosphate + 0.179414 L-Phenylalanine + 0.214074 L-Proline + 0.000215957 Pyridoxal 5'-phosphate + 0.000215957 Riboflavin + 0.208977 L-Serine + 0.004201 Sulfate + 0.000215957 5,6,7,8-Tetrahydrofolate + 0.000215957 Thiamine diphosphate + 0.245675 L-Threonine + 0.0550478 L-Tryptophan + 0.133541 L-Tyrosine + 0.0968419 Undecaprenyl-diphospho-N-acetylmuramoyl-(N-acetylglucosamine)-L-ala-D-glu-meso-2,6-diaminopimeloyl-D-ala-D-ala + 0.139553 UTP + 0.409798 L-Valine + 0.000330231 Zinc => 52.2462 ADP + 52.2462 H+ + 52.242 Phosphate + 0.749462 Diphosphate